# Starch and sucrose metabolism - Athene noctua (little owl)
KEGG pathway anoc00500
Organism: Athene noctua (little owl) (Eukaryotes > Animals > Birds > Strigiformes)
The steps and any description are KEGG's general ones. This genome's genes are matched to them by orthology.
Only part of this genome's gene assignments is listed here.
Class: Metabolism > Carbohydrate metabolism

Glycogen degradation, glycogen => glucose-6P (module M00855, complete in this genome)
1) Starch => D-Glucose 1-phosphate. Starch + Orthophosphate <=> Amylose + D-Glucose 1-phosphate (R02111, EC 2.4.1.1). Catalysed by glycogen phosphorylase: PYGB (141957937), PYGL (141961736); glycogen debranching enzyme: AGL (141960710).
2) D-Glucose 1-phosphate <=> D-Glucose 6-phosphate (R08639, EC 5.4.2.2). Catalysed by phosphoglucomutase: PGM1 (141960516).

Further reactions
- D-Glucose 1-phosphate => UDP-glucose. UTP + D-Glucose 1-phosphate <=> Diphosphate + UDP-glucose (R00289, EC 2.7.7.9). Catalysed by UTP--glucose-1-phosphate uridylyltransferase: UGP2 (141969118).
- D-Glucose => D-Glucose 6-phosphate. ATP + D-Glucose <=> ADP + D-Glucose 6-phosphate (R00299, EC 2.7.1.2). Catalysed by glucokinase: GCK (141971220).
- D-Glucose 6-phosphate => D-Glucose. D-Glucose 6-phosphate + H2O <=> D-Glucose + Orthophosphate (R00303, EC 3.1.3.9). Catalysed by glucose-6-phosphatase: G6PC2 (141962582), G6PC1 (141970285).
- D-Glucose 1-phosphate => alpha-D-Glucose 1,6-bisphosphate. 3-Phospho-D-glyceroyl phosphate + D-Glucose 1-phosphate <=> 3-Phospho-D-glycerate + alpha-D-Glucose 1,6-bisphosphate (R01660, EC 2.7.1.106). Catalysed by glucose-1,6-bisphosphate synthase: PGM2L1 (141966510).
- Maltose => D-Glucose. Maltose + H2O <=> 2 D-Glucose (R00028, EC 3.2.1.20). Catalysed by lysosomal alpha-glucosidase: 141966306, GAA (141967658); neutral alpha-glucosidase C: GANC (141962056).
- UDP-glucose => D-Glucose 1-phosphate. UDP-glucose + H2O <=> UMP + D-Glucose 1-phosphate (R00287, EC 3.6.1.9). Catalysed by ectonucleotide pyrophosphatase/phosphodiesterase family member 1/3: ENPP1 (141956170), ENPP3 (141956171).
- Sucrose => D-Glucose + D-Fructose. Sucrose + H2O <=> D-Fructose + D-Glucose (R00801, EC 3.2.1.20). Catalysed by lysosomal alpha-glucosidase: 141966306, GAA; neutral alpha-glucosidase C: GANC.

Other genes on the map
- PGM2 (141960050): phosphoglucomutase / phosphopentomutase [K15779; EC 5.4.2.2, 5.4.2.7]

Modules complete in this genome
- Glycogen degradation, glycogen => glucose-6P (M00855)
- Glycogen biosynthesis, glucose-1P => glycogen/starch (M00854)
